Organism: Niastella vici. Proteins placed by automatic annotation (unreviewed entries).

Sub-pathway: protoheme from protoporphyrin-IX
Step 1 of 1: protoporphyrin ferrochelatase (EC 4.98.1.1); coproporphyrin ferrochelatase (EC 4.99.1.9). Genes: hemH (A3860_19525, A0A1V9G2V1)
  heme b + 2 H(+) = protoporphyrin IX + Fe(2+) [RHEA:22584]
  Fe-coproporphyrin III + 2 H(+) = coproporphyrin III + Fe(2+) [RHEA:49572]

Pathway: protoheme biosynthesis (porphyrin-containing compound metabolism) in Niastella vici.
